A KEGG organism pathway
Organism: Streptomyces dangxiongensis (Prokaryotes > Bacteria > Actinomycetota > Streptomyces)
Genes are placed on KEGG's reference pathway by orthology. The organism may not use every step.

Reactions
* Daidzin => Daidzein. Daidzin + H2O <=> Daidzein + beta-D-Glucose (R13051, EC 3.2.1.21). Catalysed by beta-glucosidase: D9753_09750, D9753_10375; beta-glucosidase: D9753_05570, D9753_22355, D9753_24050.
* Genistin => Genistein. Genistin + H2O <=> Genistein + beta-D-Glucose (R13052, EC 3.2.1.21). Catalysed by beta-glucosidase: D9753_09750, D9753_10375; beta-glucosidase: D9753_05570, D9753_22355, D9753_24050.
* Isoquercitrin => Quercetin. Isoquercitrin + H2O <=> Quercetin + beta-D-Glucose (R13065, EC 3.2.1.21). Catalysed by beta-glucosidase: D9753_09750, D9753_10375; beta-glucosidase: D9753_05570, D9753_22355, D9753_24050.
* Naringenin 7-O-beta-D-glucoside => Naringenin. Naringenin 7-O-beta-D-glucoside + H2O <=> Naringenin + beta-D-Glucose (R13081, EC 3.2.1.21). Catalysed by beta-glucosidase: D9753_09750, D9753_10375; beta-glucosidase: D9753_05570, D9753_22355, D9753_24050.

This pathway is Degradation of flavonoids - Streptomyces dangxiongensis.
KEGG pathway sdd00946
Class: Metabolism > Biosynthesis of other secondary metabolites

Flavonoids are polyphenolic compounds with the C6-C3-C6 skeleton structure. Natural flavonoids, including their O-glycoside and C-glycoside forms, are synthesized as plant secondary metabolites and thus ubiquitously found in foods of plant origin. Because of the potential health benefits of dietary flavonoids, there has been much interest in characterizing the involvement of gut microbiome and identifying key metabolites and their interactions. For example, equol metabolized from soy products is known to have estrogenic activity.
